A KEGG organism pathway
Organism: Lysobacter enzymogenes M497-1 (Prokaryotes > Bacteria > other Gammaproteobacteria > Lysobacter)
Genes are placed on KEGG's reference pathway by orthology. The organism may not use every step.

## Genes
- LEN_4225: (di)nucleoside polyphosphate hydrolase [K08311; EC 3.6.1.-]
- LEN_2082: conserved hypothetical protein [K08300; EC 3.1.26.12]
- LEN_4553: ATP-dependent RNA helicase RhlB [K03732; EC 5.6.2.7]
- eno (LEN_3474): enolase [K01689; EC 4.2.1.11]
- pnp (LEN_2860): polynucleotide phosphorylase [K00962; EC 2.7.7.8]
- LEN_1666: ATP-dependent RNA helicase [K11927; EC 5.6.2.7]
- rnr (LEN_1766): ribonuclease R [K12573; EC 3.1.13.1]
- deaD (LEN_1921): ATP-dependent RNA helicase DeaD [K05592; EC 5.6.2.7]
- recQ (LEN_1182): ATP-dependent DNA helicase RecQ [K03654; EC 5.6.2.4]
- rho (LEN_4555): transcription termination factor Rho [K03628]
- dnaK (LEN_2815): molecular chaperone DnaK [K04043]
- groEL (LEN_4158): chaperonin GroEL [K04077; EC 5.6.1.7]
- LEN_3450: RNA-binding protein Hfq [K03666]
- ppk (LEN_3319): polyphosphate kinase [K00937; EC 2.7.4.1]
- LEN_1323: conserved hypothetical protein [K22468; EC 2.7.4.34]
- pcnA (LEN_1880): polynucleotide adenyltransferase [K00970; EC 2.7.7.19]

The pathway described above: RNA degradation - Lysobacter enzymogenes M497-1
KEGG pathway lem03018
Class: Genetic Information Processing > Folding, sorting and degradation

The correct processing, quality control and turnover of cellular RNA molecules are critical to many aspects in the expression of genetic information. In eukaryotes, two major pathways of mRNA decay exist and both pathways are initiated by poly(A) shortening of the mRNA. In the 5' to 3' pathway, this is followed by decapping which then permits the 5' to 3' exonucleolytic degradation of transcripts. In the 3' to 5' pathway, the exosome, a large multisubunit complex, plays a key role. The exosome exists in archaeal cells, too. In bacteria, endoribonuclease E, a key enzyme involved in RNA decay and processing, organizes a protein complex called degradosome. RNase E or R interacts with the phosphate-dependent exoribonuclease polynucleotide phosphorylase, DEAD-box helicases, and additional factors in the RNA-degrading complex.
